Organism: Butyricicoccus pullicaecorum 1.2. Proteins placed by automatic annotation (unreviewed entries).

Sub-pathway: FAD from FMN
Step 1 of 1: FAD synthase (EC 2.7.7.2); riboflavin kinase (EC 2.7.1.26). Genes: HMPREF1526_02653 (R8VTT9)
  FMN + ATP + H(+) = FAD + diphosphate [RHEA:17237]
  riboflavin + ATP = FMN + ADP + H(+) [RHEA:14357]

Pathway: FAD biosynthesis (cofactor biosynthesis) in Butyricicoccus pullicaecorum 1.2.
